Riboflavin metabolism - Sanguibacter biliveldensis
KEGG pathway sbil00740
Organism: Sanguibacter biliveldensis (Prokaryotes > Bacteria > Actinomycetota > Sanguibacter)
Derived from the reference map by orthology, which does not show that the pathway is active here.
Only part of this genome's gene assignments is listed here.
Class: Metabolism > Metabolism of cofactors and vitamins

Riboflavin biosynthesis, plants and bacteria, GTP => riboflavin/FMN/FAD (module M00125, partly present):
1) GTP => 2,5-Diamino-6-(5-phospho-D-ribosylamino)pyrimidin-4(3H)-one. GTP + 4 H2O <=> Formate + 2,5-Diamino-6-(5-phospho-D-ribosylamino)pyrimidin-4(3H)-one + 2 Orthophosphate (R00425, EC 3.5.4.25). Catalysed by 3,4-dihydroxy 2-butanone 4-phosphate synthase / GTP cyclohydrolase II: ribA (SANBI_001762).
2) 2,5-Diamino-6-(5-phospho-D-ribosylamino)pyrimidin-4(3H)-one => 5-Amino-6-(5'-phosphoribosylamino)uracil. 2,5-Diamino-6-(5-phospho-D-ribosylamino)pyrimidin-4(3H)-one + H2O <=> 5-Amino-6-(5'-phosphoribosylamino)uracil + Ammonia (R03459, EC 3.5.4.26). Catalysed by diaminohydroxyphosphoribosylaminopyrimidine deaminase / 5-amino-6-(5-phosphoribosylamino)uracil reductase: ribD (SANBI_001760), SANBI_003542.
3) 5-Amino-6-(5'-phosphoribosylamino)uracil => 5-Amino-6-(5'-phospho-D-ribitylamino)uracil. 5-Amino-6-(5'-phospho-D-ribitylamino)uracil + NADP+ <=> 5-Amino-6-(5'-phosphoribosylamino)uracil + NADPH + H+ (R03458, EC 1.1.1.193). Catalysed by diaminohydroxyphosphoribosylaminopyrimidine deaminase / 5-amino-6-(5-phosphoribosylamino)uracil reductase: ribD, SANBI_003542.
4) 5-Amino-6-(5'-phospho-D-ribitylamino)uracil => 5-Amino-6-(1-D-ribitylamino)uracil. Reaction R07280.
5) New starting compound: D-Ribulose 5-phosphate => L-3,4-Dihydroxybutan-2-one 4-phosphate. D-Ribulose 5-phosphate <=> L-3,4-Dihydroxybutan-2-one 4-phosphate + Formate (R07281, EC 4.1.99.12). Catalysed by 3,4-dihydroxy 2-butanone 4-phosphate synthase / GTP cyclohydrolase II: ribA.
6) 5-Amino-6-(1-D-ribitylamino)uracil + L-3,4-Dihydroxybutan-2-one 4-phosphate => 6,7-Dimethyl-8-(D-ribityl)lumazine. 5-Amino-6-(1-D-ribitylamino)uracil + L-3,4-Dihydroxybutan-2-one 4-phosphate <=> 6,7-Dimethyl-8-(D-ribityl)lumazine + 2 H2O + Orthophosphate (R04457, EC 2.5.1.78). Catalysed by 6,7-dimethyl-8-ribityllumazine synthase: ribH (SANBI_001763).
7) 6,7-Dimethyl-8-(D-ribityl)lumazine => Riboflavin. 2 6,7-Dimethyl-8-(D-ribityl)lumazine <=> Riboflavin + 5-Amino-6-(1-D-ribitylamino)uracil (R00066, EC 2.5.1.9). Catalysed by riboflavin synthase: SANBI_001761.
8) Riboflavin => FMN. ATP + Riboflavin <=> ADP + FMN (R00549, EC 2.7.1.26). Catalysed by riboflavin kinase / FMN adenylyltransferase: SANBI_002298.
9) FMN => FAD. ATP + FMN <=> Diphosphate + FAD (R00161, EC 2.7.7.2). Catalysed by riboflavin kinase / FMN adenylyltransferase: SANBI_002298.

Further reactions:
  FMN => Reduced FMN. Reduced FMN + NADP+ <=> FMN + NADPH + H+ (R05706, EC 1.5.1.38). Catalysed by FMN reductase: SANBI_000207, SANBI_001830.
  Prenol => Dimethylallyl phosphate. Prenol + ATP <=> Dimethylallyl phosphate + ADP (R12897, EC 2.7.1.-). Catalysed by hydroxyethylthiazole kinase: thiM (SANBI_002633).
